L-methionine biosynthesis via de novo pathway in Endozoicomonas montiporae

Class: Amino-acid biosynthesis. Proteins placed by automatic annotation (unreviewed entries).

Sub-pathway: L-homocysteine from O-succinyl-L-homoserine
Step 1 of 1. Genes: metZ (GZ77_02360, A0A081NAM6)
  O-succinyl-L-homoserine + hydrogen sulfide = L-homocysteine + succinate [RHEA:27826]

Sub-pathway: L-homoserine from L-aspartate
Step 1 of 3: aspartate kinase (EC 2.7.2.4). Genes: GZ77_04620 (A0A081NBJ5)
  L-aspartate + ATP = 4-phospho-L-aspartate + ADP [RHEA:23776]
Step 2 of 3: aspartate-semialdehyde dehydrogenase (EC 1.2.1.11). Genes: asd (GZ77_02105, A0A081NAI7)
  L-aspartate 4-semialdehyde + phosphate + NADP(+) = 4-phospho-L-aspartate + NADPH + H(+) [RHEA:24284]
Step 3 of 3: homoserine dehydrogenase (EC 1.1.1.3). Genes: GZ77_04430 (A0A081NBG6)
  L-homoserine + NAD(+) = L-aspartate 4-semialdehyde + NADH + H(+) [RHEA:15757]

Sub-pathway: L-methionine from L-homocysteine (MetE route)
Step 1 of 1: 5-methyltetrahydropteroyltriglutamate--homocysteine S-methyltransferase (EC 2.1.1.14). Genes: metE (GZ77_19795, A0A081N2P5)
  5-methyltetrahydropteroyltri-L-glutamate + L-homocysteine = tetrahydropteroyltri-L-glutamate + L-methionine [RHEA:21196]

Sub-pathway: L-methionine from L-homocysteine (MetH route)
Step 1 of 1: methionine synthase (EC 2.1.1.13). Genes: GZ77_02725 (A0A081NAS6)
  (6S)-5-methyl-5,6,7,8-tetrahydrofolate + L-homocysteine = (6S)-5,6,7,8-tetrahydrofolate + L-methionine [RHEA:11172]
